One subsystem of EMBL GEMs Salisediminibacterium haloalkalitolerans 10nlg, a genome-scale metabolic model of Salisediminibacterium haloalkalitolerans 10nlg: 5 reactions and 5 genes.
The model file names no subsystems; reactions are grouped by the subsystem or pathway that their identifiers have in BiGG, VMH, KEGG or MetaCyc, so a group may be only a fragment of its pathway.

reaction | equation | compartment | EC | gene rule | PMID
Beta-glucoside kinase | ATP + H2O + Cellobiose -> ADP + D-Glucose 6-phosphate + D-Glucose + H+ | cytosol | - | WP_093072107.1 | -
Beta-fructofuranosidase | H2O + Alpha,alpha'-Trehalose 6-phosphate -> D-Fructose + D-Glucose 6-phosphate | cytosol | - | WP_093073024.1 | -
Maltose 6  phosphate glucosidase | H2O + Maltose 6'-phosphate -> D-Glucose 6-phosphate + D-Glucose | cytosol | 3.2.1.122 | WP_093073024.1 | -
Alpha glucosidase | H2O + Maltose -> 2 D-Glucose | cytosol | 3.2.1.20 | WP_093073103.1 or WP_093073576.1 | -
Maltose phosphorylase | Maltose + Phosphate -> D-Glucose + Beta D Glucose 1 phosphate | cytosol | 2.4.1.8 | WP_093074753.1 | -

Genes: WP_093072107.1, WP_093073024.1, WP_093073103.1, WP_093073576.1, WP_093074753.1

Subsystem: Starch and sucrose metabolism